One subsystem of Lelliottia_amnigena_S34_bc34__testmultiplegenomes_RAST_fbamodel_SEED_model (TheMEMOLab/SalmonMicrobialGenomeAtlas_SMGA), a genome-scale metabolic model of Lelliottia amnigena: 6 reactions and 29 genes.
The model file names no subsystems; reactions are grouped by the subsystem or pathway that their identifiers have in BiGG, VMH, KEGG or MetaCyc, so a group may be only a fragment of its pathway.

1. acetaldehyde:NAD+ oxidoreductase (CoA-acetylating), EC 1.2.1.10
   NAD + CoA + Acetaldehyde <-> NADH + Acetyl-CoA + H+  (cytosol_0)
   Genes: (Lelliottia_amnigena_S34_bc34__testmultiplegenomes.RAST.CDS.4126 or Lelliottia_amnigena_S34_bc34__testmultiplegenomes.RAST.CDS.5011 or Lelliottia_amnigena_S34_bc34__testmultiplegenomes.RAST.CDS.1043 or Lelliottia_amnigena_S34_bc34__testmultiplegenomes.RAST.CDS.2136 or Lelliottia_amnigena_S34_bc34__testmultiplegenomes.RAST.CDS.1042 or Lelliottia_amnigena_S34_bc34__testmultiplegenomes.RAST.CDS.2135 or Lelliottia_amnigena_S34_bc34__testmultiplegenomes.RAST.CDS.2134) or (Lelliottia_amnigena_S34_bc34__testmultiplegenomes.RAST.CDS.2134 or Lelliottia_amnigena_S34_bc34__testmultiplegenomes.RAST.CDS.2135 or Lelliottia_amnigena_S34_bc34__testmultiplegenomes.RAST.CDS.2136)

2. 2-phenylacetamide amidohydrolase, EC 3.5.1.4
   H2O + H+ + 2-Phenylacetamide <-> NH3 + PACT  (cytosol_0)
   Genes: Lelliottia_amnigena_S34_bc34__testmultiplegenomes.RAST.CDS.212 or Lelliottia_amnigena_S34_bc34__testmultiplegenomes.RAST.CDS.5812 or Lelliottia_amnigena_S34_bc34__testmultiplegenomes.RAST.CDS.213

3. 2 Hydroxy 6 oxonona 2 4 diene 1 9 dioate succinylhydrolase, EC 3.7.1.-, 3.7.1.14
   H2O + 2-Hydroxy-6-oxonona-2,4-diene-1,9-dioate -> Succinate + H+ + Oxopent-4-enoate  (cytosol_0)
   Genes: Lelliottia_amnigena_S34_bc34__testmultiplegenomes.RAST.CDS.5837

4. 2-hydroxy-6-ketononotrienedioate hydrolase, EC 3.7.1.-, 3.7.1.14
   H2O + 2-Hydroxy-6-ketononatrienedioate -> H+ + Fumarate + Oxopent-4-enoate  (cytosol_0)
   Genes: Lelliottia_amnigena_S34_bc34__testmultiplegenomes.RAST.CDS.5837

5. (S)-3-hydroxyacyl-CoA:NAD+ oxidoreductase, EC 1.1.1.157, 1.1.1.35
   NAD + 4 H+ + (3S)-3-Hydroxyadipyl-CoA <-> NADH + 3-Oxoadipyl-CoA  (cytosol_0)
   Genes: Lelliottia_amnigena_S34_bc34__testmultiplegenomes.RAST.CDS.3051 or Lelliottia_amnigena_S34_bc34__testmultiplegenomes.RAST.CDS.4554 or Lelliottia_amnigena_S34_bc34__testmultiplegenomes.RAST.CDS.4553 or Lelliottia_amnigena_S34_bc34__testmultiplegenomes.RAST.CDS.3049 or Lelliottia_amnigena_S34_bc34__testmultiplegenomes.RAST.CDS.4552 or Lelliottia_amnigena_S34_bc34__testmultiplegenomes.RAST.CDS.3050

6. L-Phenylalanine:2-oxoglutarate aminotransferase, EC 2.6.1.1, 2.6.1.5, 2.6.1.57
   2-Oxoglutarate + L-Phenylalanine <-> L-Glutamate + Phenylpyruvate  (cytosol_0)
   Genes: (Lelliottia_amnigena_S34_bc34__testmultiplegenomes.RAST.CDS.5164 or Lelliottia_amnigena_S34_bc34__testmultiplegenomes.RAST.CDS.5163) or Lelliottia_amnigena_S34_bc34__testmultiplegenomes.RAST.CDS.2708 or (Lelliottia_amnigena_S34_bc34__testmultiplegenomes.RAST.CDS.129 or Lelliottia_amnigena_S34_bc34__testmultiplegenomes.RAST.CDS.5994 or Lelliottia_amnigena_S34_bc34__testmultiplegenomes.RAST.CDS.1514 or Lelliottia_amnigena_S34_bc34__testmultiplegenomes.RAST.CDS.5497 or Lelliottia_amnigena_S34_bc34__testmultiplegenomes.RAST.CDS.5978 or Lelliottia_amnigena_S34_bc34__testmultiplegenomes.RAST.CDS.128 or Lelliottia_amnigena_S34_bc34__testmultiplegenomes.RAST.CDS.579 or Lelliottia_amnigena_S34_bc34__testmultiplegenomes.RAST.CDS.1513 or Lelliottia_amnigena_S34_bc34__testmultiplegenomes.RAST.CDS.1512)

Subsystem: Phenylalanine metabolism